Pantothenate and CoA biosynthesis in Cupriavidus cauae
Subsystem of 2608999.3 (emmamglass/ProbioticsAndWomensHealth), a genome-scale metabolic model of Cupriavidus cauae. It holds 13 reactions and 26 genes.
The model file names no subsystems; reactions are grouped by the subsystem or pathway that their identifiers have in BiGG, VMH, KEGG or MetaCyc, so a group may be only a fragment of its pathway.
The model names genes by KEGG entries, such as nci:NCTC10296_00707. These are probably homologs, not this organism's own genes.

- apo-ACP + CoA <-> Adenosine 3-5-bisphosphate + ACP in the cytosol. CoA:apo-[acyl-carrier-protein] pantetheinephosphotransferase (EC 2.7.8.-, 2.7.8.7), encoded by nci:NCTC10296_00707 or acad:UA74_21000 or cgd:CR3_1846 or cgd:CR3_3306 or ahm:TL08_17625.
- NADP + Pantoate <-> NADPH + H+ + 2-Dehydropantoate in the cytosol. (R)-Pantoate:NADP+ 2-oxidoreductase (EC 1.1.1.169), encoded by tmo:TMO_c0271 or cox:E0W60_02540.
- 5-10-Methylenetetrahydrofolate + H2O + 3-Methyl-2-oxobutanoate <-> 2-Dehydropantoate + Tetrahydrofolate in the cytosol. 3-CH3-2-OXOBUTANOATE-OH-CH3-XFER-RXN (EC 2.1.2.11), encoded by cgd:CR3_2270.
- Pantetheine + ATP <-> Phosphopantetheine + ADP + H+ in the cytosol. ATP:pantothenate 4'-phosphotransferase (EC 2.7.1.33, 2.7.1.34), encoded by cgd:CR3_0048 or cms:CMS2660.
- ATP + Phosphopantetheine -> PPi + Dephospho-CoA in the cytosol. Pantetheine-Phosphate Adenylyltransferase (EC 2.7.7.3), encoded by cgd:CR3_0289.
- Dephospho-CoA + ATP -> ADP + CoA + H+ in the cytosol. Dephospho-Coa Kinase (EC 2.7.1.24), encoded by ntt:TAO_1727 or cgd:CR3_2393.
- ATP + PAN <-> 4-phosphopantothenate + ADP + H+ in the cytosol. ATP:pantothenate 4'-phosphotransferase (EC 2.7.1.33), encoded by cgd:CR3_0048 or cms:CMS2660.
- 4-phosphopantothenate + CTP + L-Cysteine -> PPi + CMP + 2 H+ + (R)-4'-Phosphopantothenoyl-L-cysteine in the cytosol. (R)-4'-Phosphopantothenate:L-Cysteine Ligase (EC 6.3.2.5), encoded by cgd:CR3_2239.
- N-Pantothenoylcysteine + ATP <-> (R)-4'-Phosphopantothenoyl-L-cysteine + ADP + H+ in the cytosol. ATP:pantothenate 4'-phosphotransferase (EC 2.7.1.33), encoded by cgd:CR3_0048 or cms:CMS2660.
- (R)-4'-Phosphopantothenoyl-L-cysteine + H+ -> CO2 + Phosphopantetheine in the cytosol. N-[(R)-4'-Phosphopantothenoyl]-L-cysteine carboxy-lyase (EC 4.1.1.36), encoded by cgd:CR3_2239.
- 2 Pyruvate + H+ -> CO2 + ALCTT in the cytosol. Acetolactate Synthase (EC 2.2.1.6), encoded by cgd:CR3_4123 or rub:GBA63_11955 or cbw:RR42_s3323 or cgd:CR3_3232 or cgd:CR3_0845 or rpj:N234_10675 or cbw:RR42_m2775 or cgd:CR3_3550 or cgd:CR3_0846.
- ALCTT + NADPH + H+ <-> NADP + 2,3-Dihydroxy-isovalerate in the cytosol. 2,3-Dihydroxy-3-Methylbutanoate:Nadp+ Oxidoreductase (Isomerizing) (EC 1.1.1.86), encoded by cgd:CR3_0847.
- 2,3-Dihydroxy-isovalerate -> H2O + 3-Methyl-2-oxobutanoate in the cytosol. 2,3-Dihydroxy-3-methylbutanoate hydro-lyase (EC 4.2.1.9), encoded by cgd:CR3_0422 or cgd:CR3_1666.